EMBL GEMs Salimicrobium jeotgali MJ3: Transport
Organism: Salimicrobium jeotgali MJ3
69 reactions and 76 genes.
The model file names no subsystems; reactions are grouped by the subsystem or pathway that their identifiers have in BiGG, VMH, KEGG or MetaCyc, so a group may be only a fragment of its pathway.

1. 3  AMP transport inout via proton symport
   3'-AMP [extracellular space] + H+ [extracellular space] ⇌ H+ [cytosol] + 3'-AMP [cytosol]

2. 3  CMP transport in via proton symport
   3'-cmp [extracellular space] + H+ [extracellular space] ⇌ H+ [cytosol] + 3'-cmp [cytosol]

3. Guanosine 3  phsophate transport inout via proton symport
   3'-GMP [extracellular space] + H+ [extracellular space] ⇌ H+ [cytosol] + 3'-GMP [cytosol]

4. 3  UMP transport in via proton symport
   3'-UMP [extracellular space] + H+ [extracellular space] ⇌ H+ [cytosol] + 3'-UMP [cytosol]

5. 5 Methylthio D ribose transport inout via proton symport
   5-Methylthio-D-ribose [extracellular space] + H+ [extracellular space] ⇌ 5-Methylthio-D-ribose [cytosol] + H+ [cytosol]

6. L arabinitol transport via passive diffusion
   L Arabinitol [extracellular space] ⇌ L Arabinitol [cytosol]

7. 4 aminobenzoate extracellular to cytosol
   4-Aminobenzoate [extracellular space] ⇌ 4-Aminobenzoate [cytosol]

8. Adenosine transport in via proton symport
   Adenosine [extracellular space] + H+ [extracellular space] → Adenosine [cytosol] + H+ [cytosol]
   Genes: WP_008592189.1

9. L aspartate reversible transport via proton symport
   L-Aspartate [extracellular space] + H+ [extracellular space] ⇌ L-Aspartate [cytosol] + H+ [cytosol]
   Genes: WP_008588122.1

10. R R  butanediol transport
   R R 2 3 Butanediol [cytosol] ⇌ R R 2 3 Butanediol [extracellular space]

11. Cadminum transport out via antiport
   Cadmium [cytosol] + H+ [extracellular space] + Potassium [extracellular space] → H+ [cytosol] + Potassium [cytosol] + Cadmium [extracellular space]
   Genes: WP_008591004.1

12. Choline transport via ABC system
   ATP [cytosol] + H2O [cytosol] + Choline [extracellular space] → ADP [cytosol] + Choline [cytosol] + H+ [cytosol] + Phosphate [cytosol]
   Genes: (WP_008587701.1 and WP_008587703.1) or (WP_008588075.1 and WP_008588078.1 and WP_008588082.1 and WP_052034734.1)

13. Citrate transport in via Ni complex
   Citrate [extracellular space] + H+ [extracellular space] + Nickel [extracellular space] → Citrate [cytosol] + H+ [cytosol] + Nickel [cytosol]

14. Cobalt transport via ABC system
   ATP [cytosol] + H2O [cytosol] + Co2+ [extracellular space] → ADP [cytosol] + Co2+ [cytosol] + H+ [cytosol] + Phosphate [cytosol]
   Genes: WP_008589051.1 and WP_008589053.1

15. L-carnitine transport via ABC system
   ATP [cytosol] + H2O [cytosol] + L-Carnitine [extracellular space] → ADP [cytosol] + L-Carnitine [cytosol] + H+ [cytosol] + Phosphate [cytosol]
   Genes: (WP_008587701.1 and WP_008587703.1) or (WP_008588075.1 and WP_008588078.1 and WP_008588082.1 and WP_052034734.1)

16. Copper export via ATPase, EC 3.6.3.4
   ATP [cytosol] + Cu2+ [cytosol] + H2O [cytosol] → ADP [cytosol] + H+ [cytosol] + Phosphate [cytosol] + Cu2+ [extracellular space]
   Genes: WP_008591147.1 or WP_052034752.1

17. Cytidine transport in via proton symport
   Cytidine [extracellular space] + H+ [extracellular space] → Cytidine [cytosol] + H+ [cytosol]
   Genes: WP_008592189.1 or WP_040609838.1

18. D-alanine transport via proton symport
   D-Alanine [extracellular space] + H+ [extracellular space] ⇌ D-Alanine [cytosol] + H+ [cytosol]
   Genes: WP_008588407.1 or WP_008589383.1

19. Dipeptide transport via ABC system  cgly
   ATP [cytosol] + H2O [cytosol] + Cys-Gly [extracellular space] → ADP [cytosol] + Cys-Gly [cytosol] + H+ [cytosol] + Phosphate [cytosol]
   Genes: WP_008590087.1 and WP_008590089.1 and WP_008590090.1 and WP_008590093.1

20. D-serine transport via proton symport
   H+ [extracellular space] + D-Serine [extracellular space] ⇌ H+ [cytosol] + D-Serine [cytosol]
   Genes: WP_008588407.1

21. Ethanolamine transport inout via proton symport
   Ethanolamine [extracellular space] + H+ [extracellular space] → Ethanolamine [cytosol] + H+ [cytosol]
   Genes: WP_008588360.1

22. Iron (II) transport via ABC system
   ATP [cytosol] + H2O [cytosol] + Fe2+ [extracellular space] → ADP [cytosol] + Fe2+ [cytosol] + H+ [cytosol] + Phosphate [cytosol]
   Genes: WP_008588664.1 or WP_008590332.1

23. D-fructose transport via PEP:Pyr PTS
   Phosphoenolpyruvate [cytosol] + D-Fructose [extracellular space] → D-Fructose 1-phosphate [cytosol] + Pyruvate [cytosol]
   Genes: WP_008587152.1 or (WP_008587148.1 and WP_008587150.1 and WP_008587152.1)

24. Fumarate reversible transport via symport
   Fumarate [extracellular space] + H+ [extracellular space] ⇌ Fumarate [cytosol] + H+ [cytosol]
   Genes: WP_008589141.1

25. Galactitol transport via PEP:Pyr PTS
   Phosphoenolpyruvate [cytosol] + Galactitol [extracellular space] → Galactitol 1-phosphate [cytosol] + Pyruvate [cytosol]

26. Gamma butyrobetaine transport in via ABC system
   ATP [cytosol] + H2O [cytosol] + Gamma-butyrobetaine [extracellular space] → ADP [cytosol] + Gamma-butyrobetaine [cytosol] + H+ [cytosol] + Phosphate [cytosol]
   Genes: WP_008588075.1 and WP_008588078.1 and WP_008588082.1 and WP_052034734.1

27. D gluconate transport via proton symport
   H+ [extracellular space] + D Gluconate [extracellular space] → H+ [cytosol] + D Gluconate [cytosol]

28. D-glucose transport via PEP:Pyr PTS
   Phosphoenolpyruvate [cytosol] + D-Glucose [extracellular space] → D-Glucose 6-phosphate [cytosol] + Pyruvate [cytosol]
   Genes: WP_008587148.1 and WP_008587150.1 and WP_008588502.1

29. D-glucuronate transport via proton symport, reversible
   D-Glucuronate [extracellular space] + H+ [extracellular space] ⇌ D-Glucuronate [cytosol] + H+ [cytosol]

30. L-glutamine transport via ABC system, EC 3.6.3.21
   ATP [cytosol] + H2O [cytosol] + L-Glutamine [extracellular space] → ADP [cytosol] + L-Glutamine [cytosol] + H+ [cytosol] + Phosphate [cytosol]
   Genes: (WP_008586877.1 and WP_008586879.1 and WP_008588864.1) or (WP_008590774.1 and WP_008590777.1 and WP_040609512.1)

31. L-glutamate transport via ABC system, EC 3.6.3.21
   ATP [cytosol] + H2O [cytosol] + L-Glutamate [extracellular space] → ADP [cytosol] + L-Glutamate [cytosol] + H+ [cytosol] + Phosphate [cytosol]
   Genes: WP_008586875.1 and WP_008586877.1

32. L glutamate transport via proton symport  reversible
   L-Glutamate [extracellular space] + H+ [extracellular space] ⇌ L-Glutamate [cytosol] + H+ [cytosol]
   Genes: WP_008588122.1

33. Na+/glutamate symport
   L-Glutamate [extracellular space] + Sodium [extracellular space] → L-Glutamate [cytosol] + Sodium [cytosol]
   Genes: WP_008588122.1 or WP_082409533.1

34. Glycine betaine transport via ABC system
   ATP [cytosol] + H2O [cytosol] + Glycine betaine [extracellular space] → ADP [cytosol] + Glycine betaine [cytosol] + H+ [cytosol] + Phosphate [cytosol]
   Genes: (WP_008587701.1 and WP_008587703.1) or (WP_008592266.1 and WP_008592273.1 and WP_008592275.1) or (WP_008588075.1 and WP_008588078.1 and WP_008588082.1 and WP_052034734.1)

35. Glycine betaine transport via proton symport, reversible
   Glycine betaine [extracellular space] + H+ [extracellular space] ⇌ Glycine betaine [cytosol] + H+ [cytosol]
   Genes: WP_008586859.1 or WP_008588326.1 or WP_008592293.1

36. Glycerol transport via uniport (facilitated diffusion)
   Glycerol [extracellular space] → Glycerol [cytosol]
   Genes: WP_008589160.1

37. Hexadecanoate transport via proton symport
   H+ [periplasm] + Hexadecanoate (n-C16:0) [periplasm] → H+ [cytosol] + Hexadecanoate (n-C16:0) [cytosol]
   Genes: WP_008590480.1

38. L isoleucine reversible transport via proton symport
   H+ [extracellular space] + L-Isoleucine [extracellular space] ⇌ H+ [cytosol] + L-Isoleucine [cytosol]
   Genes: WP_008589390.1

39. Potassium transport via uniport (facilitated diffusion)
   Potassium [extracellular space] → Potassium [cytosol]
   Genes: WP_008589037.1

40. L leucine reversible transport via proton symport
   H+ [extracellular space] + L-Leucine [extracellular space] ⇌ H+ [cytosol] + L-Leucine [cytosol]
   Genes: WP_008589390.1

41. Malate HNa lactate antiporter
   L-Lactate [cytosol] + Sodium [cytosol] + 2 H+ [extracellular space] + L-Malate [extracellular space] → 2 H+ [cytosol] + L-Malate [cytosol] + L-Lactate [extracellular space] + Sodium [extracellular space]
   Genes: WP_008586885.1

42. L malate reversible transport via proton symport
   H+ [extracellular space] + L-Malate [extracellular space] ⇌ H+ [cytosol] + L-Malate [cytosol]
   Genes: WP_008589141.1

43. Maltose transport via ABC system, EC 3.6.3.19
   ATP [cytosol] + H2O [cytosol] + Maltose [extracellular space] → ADP [cytosol] + H+ [cytosol] + Maltose [cytosol] + Phosphate [cytosol]
   Genes: WP_008589354.1 and WP_008589355.1 and WP_065757334.1

44. D-mannose transport via PEP:Pyr PTS
   Phosphoenolpyruvate [cytosol] + D-Mannose [extracellular space] → D-Mannose 6-phosphate [cytosol] + Pyruvate [cytosol]
   Genes: WP_008587148.1 and WP_008587150.1 and WP_008589904.1

45. L-methionine transport via ABC system
   ATP [cytosol] + H2O [cytosol] + L-Methionine [extracellular space] → ADP [cytosol] + H+ [cytosol] + L-Methionine [cytosol] + Phosphate [cytosol]
   Genes: (WP_008587201.1 and WP_008587203.1 and WP_008587205.1) or (WP_008588141.1 and WP_008588142.1 and WP_008588144.1)

46. L methionine S oxide transport via ABC system
   ATP [cytosol] + H2O [cytosol] + L Methionine S oxide [extracellular space] → ADP [cytosol] + H+ [cytosol] + Phosphate [cytosol] + L Methionine S oxide [cytosol]
   Genes: WP_008587201.1 and WP_008587203.1 and WP_008587205.1

47. Magnesium transport in/out via permease (no H+)
   Magnesium [extracellular space] → Magnesium [cytosol]
   Genes: WP_008589580.1 or WP_008590057.1

48. Manganese transport via ABC system, EC 3.6.3.35
   ATP [cytosol] + H2O [cytosol] + Mn2+ [extracellular space] → ADP [cytosol] + H+ [cytosol] + Mn2+ [cytosol] + Phosphate [cytosol]
   Genes: WP_008588422.1 or (WP_008588416.1 and WP_008588418.1)

49. Mannitol transport via PEP:Pyr PTS
   Phosphoenolpyruvate [cytosol] + D-Mannitol [extracellular space] → D-Mannitol 1-phosphate [cytosol] + Pyruvate [cytosol]
   Genes: WP_008586900.1 and WP_008587148.1 and WP_008587150.1

50. Sodium proton antiporter (H:NA is 2)
   Sodium [cytosol] + 2 H+ [extracellular space] → 2 H+ [cytosol] + Sodium [extracellular space]
   Genes: WP_008588432.1

51. Nitrite transport in via proton symport, reversible
   H+ [extracellular space] + Nitrite [extracellular space] ⇌ H+ [cytosol] + Nitrite [cytosol]

52. Phosphate transport via ABC system, EC 3.6.3.27
   ATP [cytosol] + H2O [cytosol] + Phosphate [extracellular space] → ADP [cytosol] + H+ [cytosol] + 2 Phosphate [cytosol]
   Genes: WP_008588864.1 or (WP_008592075.1 and WP_008592077.1 and WP_008592079.1 and WP_008592081.1)

53. Phosphate transport in/out via three Na+ symporter
   3 Sodium [extracellular space] + Phosphate [extracellular space] → 3 Sodium [cytosol] + Phosphate [cytosol]
   Genes: WP_008588828.1

54. L-proline transport via ABC system
   ATP [cytosol] + H2O [cytosol] + L-Proline [extracellular space] → ADP [cytosol] + H+ [cytosol] + Phosphate [cytosol] + L-Proline [cytosol]
   Genes: WP_008587701.1 and WP_008587703.1

55. Raffinose transport in via proton symport
   H+ [extracellular space] + Raffinose [extracellular space] → H+ [cytosol] + Raffinose [cytosol]

56. Sulfate transport in via proton symport
   H+ [extracellular space] + Sulfate [extracellular space] → H+ [cytosol] + Sulfate [cytosol]
   Genes: WP_008589498.1

57. Sulfur diffusion
   Sulfur [extracellular space] ⇌ Sulfur [cytosol]
   Genes: none (spontaneous)

58. Sucrose transport via PEP:Pyr PTS
   Phosphoenolpyruvate [cytosol] + Sucrose [extracellular space] → Pyruvate [cytosol] + Sucrose 6-phosphate [cytosol]
   Genes: WP_008586937.1 and WP_008587148.1 and WP_008587150.1

59. Thymidine transport in via proton symport
   H+ [extracellular space] + Thymidine [extracellular space] → H+ [cytosol] + Thymidine [cytosol]
   Genes: WP_008592189.1 or WP_040609838.1

60. Trehalose transport via PEP:Pyr PTS, EC 2.7.1.69
   Phosphoenolpyruvate [cytosol] + Trehalose [extracellular space] → Pyruvate [cytosol] + Alpha,alpha'-Trehalose 6-phosphate [cytosol]
   Genes: WP_008587148.1 and WP_008587150.1 and WP_008589310.1

61. L tryptophan reversible transport via proton symport
   H+ [extracellular space] + L-Tryptophan [extracellular space] ⇌ H+ [cytosol] + L-Tryptophan [cytosol]
   Genes: WP_008590191.1

62. Uracil transport in via proton symport
   H+ [extracellular space] + Uracil [extracellular space] → H+ [cytosol] + Uracil [cytosol]
   Genes: WP_008589783.1

63. Urate permease
   H+ [extracellular space] + Urate [extracellular space] ⇌ H+ [cytosol] + Urate [cytosol]
   Genes: WP_008586869.1

64. L valine reversible transport via proton symport
   H+ [extracellular space] + L-Valine [extracellular space] ⇌ H+ [cytosol] + L-Valine [cytosol]
   Genes: WP_008589390.1

65. Xanthine transport in via proton symport
   H+ [extracellular space] + Xanthine [extracellular space] → H+ [cytosol] + Xanthine [cytosol]
   Genes: WP_008586869.1

66. Formate transport in via proton symport
   Formate [extracellular space] + H+ [extracellular space] → Formate [cytosol] + H+ [cytosol]
   Genes: WP_008592405.1

67. Formate transport via diffusion
   Formate [cytosol] → Formate [extracellular space]
   Genes: WP_008592405.1

68. Zinc transport out via antiport
   Zinc [cytosol] + H+ [extracellular space] + Potassium [extracellular space] → H+ [cytosol] + Potassium [cytosol] + Zinc [extracellular space]
   Genes: WP_008591004.1

69. Zinc transport via ABC system, EC 3.6.3.5
   ATP [cytosol] + H2O [cytosol] + Zinc [extracellular space] → ADP [cytosol] + H+ [cytosol] + Phosphate [cytosol] + Zinc [cytosol]
   Genes: WP_008588422.1 or (WP_008588416.1 and WP_008588418.1)